One subsystem of 16bestgem Scytosiphon promiscuus MALE, a genome-scale metabolic model of Scytosiphon promiscuus: 3 reactions and 23 genes.

reaction | equation | compartment | EC | gene rule | PMID
GDPREDUCT-RXN | GDP + a reduced thioredoxin → dGDP + an oxidized thioredoxin + H2O | cytosol | - | (S_promiscuus_M_contig15_3334_1) or (S_promiscuus_M_contig7_17449_1) or (S_promiscuus_M_contig19_4406_1) or (S_promiscuus_M_contig35_10909_1) or (S_promiscuus_M_contig18_4106_1) or (S_promiscuus_M_contig10_897_1) or (S_promiscuus_M_contig19_4406_1 and S_promiscuus_M_contig74_17710_1 and S_promiscuus_M_contig10_897_1 and S_promiscuus_M_contig6_16542_1) or (S_promiscuus_M_contig20_5961_1) or (S_promiscuus_M_contig6_16542_1) or (S_promiscuus_M_contig74_17716_1) or (S_promiscuus_M_contig74_17710_1) or (S_promiscuus_M_contig18_4106_1 and S_promiscuus_M_contig74_17716_1) or (S_promiscuus_M_contig19_4406_1 and S_promiscuus_M_contig10_897_1) | -
ATP:nucleoside-diphosphate phosphatransferase | ATP + dGDP → ADP + dGTP | cytosol | - | (S_promiscuus_M_contig3_9276_1 and S_promiscuus_M_contig51_15245_1) or (S_promiscuus_M_contig39_11782_1) or (S_promiscuus_M_contig10_1031_1) or (S_promiscuus_M_contig19_4406_1 and S_promiscuus_M_contig74_17710_1 and S_promiscuus_M_contig10_897_1 and S_promiscuus_M_contig6_16542_1) or (S_promiscuus_M_contig31_10046_1) or (S_promiscuus_M_contig14_2863_1 and S_promiscuus_M_contig35_10902_1) or (S_promiscuus_M_contig6_16542_1) or (S_promiscuus_M_contig39_11942_1) or (S_promiscuus_M_contig10_1097_1) or (S_promiscuus_M_contig9_19033_1) or (S_promiscuus_M_contig19_4406_1) or (S_promiscuus_M_contig39_11782_1 and S_promiscuus_M_contig10_1097_1) or (S_promiscuus_M_contig35_10902_1) or (S_promiscuus_M_contig51_15245_1) or (S_promiscuus_M_contig3_9276_1) or (S_promiscuus_M_contig14_2863_1) or (S_promiscuus_M_contig23_6881_1) or (S_promiscuus_M_contig10_897_1) or (S_promiscuus_M_contig4_12200_1) or (S_promiscuus_M_contig24_7052_1) or (S_promiscuus_M_contig74_17710_1) or (S_promiscuus_M_contig19_4406_1 and S_promiscuus_M_contig10_897_1) | -
RXN0-748 | GDP + a reduced NrdH glutaredoxin-like protein → dGDP + an oxidized NrdH glutaredoxin-like protein + H2O | cytosol | - | (S_promiscuus_M_contig6_16542_1) or (S_promiscuus_M_contig18_4106_1) or (S_promiscuus_M_contig15_3334_1) or (S_promiscuus_M_contig19_4406_1 and S_promiscuus_M_contig10_897_1) | -

Subsystem: guanosine deoxyribonucleotides de novo biosynthesis II